# C.cajan_15741 targets

Organism: Cajanus cajan
Source: PlantRegMap
Method: promoter scan with the factor's binding motif, no further support

Genes with the motif in their promoter (522):
C.cajan_09083, C.cajan_07387, C.cajan_02737, C.cajan_22640, C.cajan_23196, C.cajan_15241, C.cajan_21566, C.cajan_35920, C.cajan_06422, C.cajan_45002, C.cajan_09406, C.cajan_35425, C.cajan_33171, C.cajan_13508, C.cajan_07052, C.cajan_10569, C.cajan_35605, C.cajan_38446, C.cajan_24455, C.cajan_38438, C.cajan_08978, C.cajan_25219, C.cajan_35472, C.cajan_38522, C.cajan_14610,
C.cajan_17635, C.cajan_04085, C.cajan_04706, C.cajan_04612, C.cajan_28075, C.cajan_30211, C.cajan_14304, C.cajan_22461, C.cajan_09462, C.cajan_36682, C.cajan_44101, C.cajan_13448, C.cajan_07824, C.cajan_30999, C.cajan_42357, C.cajan_26045, C.cajan_19305, C.cajan_11291, C.cajan_20461, C.cajan_31358, C.cajan_37672, C.cajan_37807, C.cajan_21816, C.cajan_09049, C.cajan_39624,
C.cajan_04901, C.cajan_08370, C.cajan_32173, C.cajan_06050, C.cajan_09369, C.cajan_20725, C.cajan_27876, C.cajan_02053, C.cajan_10210, C.cajan_00176, C.cajan_24086, C.cajan_28761, C.cajan_11428, C.cajan_06706, C.cajan_19466, C.cajan_12142, C.cajan_04216, C.cajan_08271, C.cajan_12817, C.cajan_37793, C.cajan_13890, C.cajan_19916, C.cajan_13233, C.cajan_08684, C.cajan_26919,
C.cajan_28412, C.cajan_41109, C.cajan_44135, C.cajan_34112, C.cajan_11042, C.cajan_18154, C.cajan_16802, C.cajan_27046, C.cajan_33567, C.cajan_03505, C.cajan_32503, C.cajan_11446, C.cajan_34090, C.cajan_13666, C.cajan_37175, C.cajan_12566, C.cajan_33474, C.cajan_30141, C.cajan_15319, C.cajan_40711, C.cajan_41659, C.cajan_31491, C.cajan_38197, C.cajan_42196, C.cajan_36278,
C.cajan_19739, C.cajan_26198, C.cajan_31495, C.cajan_46612, C.cajan_16146, C.cajan_33403, C.cajan_15618, C.cajan_32861, C.cajan_34107, C.cajan_32466, C.cajan_23049, C.cajan_01828, C.cajan_38127, C.cajan_23463, C.cajan_09829, C.cajan_46024, C.cajan_20171, C.cajan_13028, C.cajan_02710, C.cajan_40490, C.cajan_44834, C.cajan_04331, C.cajan_21712, C.cajan_20590, C.cajan_08427,
C.cajan_14735, C.cajan_22324, C.cajan_04514, C.cajan_28598, C.cajan_33214, C.cajan_27499, C.cajan_39107, C.cajan_00168, C.cajan_09791, C.cajan_29914, C.cajan_26551, C.cajan_02227, C.cajan_21339, C.cajan_25920, C.cajan_36329, C.cajan_39969, C.cajan_18142, C.cajan_26782, C.cajan_14990, C.cajan_45730, C.cajan_37580, C.cajan_12398, C.cajan_31554, C.cajan_41694, C.cajan_29092,
C.cajan_32459, C.cajan_22791, C.cajan_04181, C.cajan_18766, C.cajan_07383, C.cajan_16764, C.cajan_42066, C.cajan_34134, C.cajan_13212, C.cajan_05949, C.cajan_15420, C.cajan_17160, C.cajan_27392, C.cajan_18770, C.cajan_43803, C.cajan_07191, C.cajan_21347, C.cajan_37706, C.cajan_24740, C.cajan_28073, C.cajan_35556, C.cajan_05680, C.cajan_48425, C.cajan_32523, C.cajan_24299,
C.cajan_41108, C.cajan_24516, C.cajan_24083, C.cajan_35192, C.cajan_13023, C.cajan_06222, C.cajan_20362, C.cajan_40789, C.cajan_43757, C.cajan_45015, C.cajan_27389, C.cajan_16078, C.cajan_41454, C.cajan_09385, C.cajan_27467, C.cajan_36684, C.cajan_34638, C.cajan_33524, C.cajan_04639, C.cajan_21463, C.cajan_23066, C.cajan_30557, C.cajan_37818, C.cajan_43219, C.cajan_14826,
C.cajan_12084, C.cajan_07260, C.cajan_11477, C.cajan_37953, C.cajan_30451, C.cajan_25853, C.cajan_43931, C.cajan_27576, C.cajan_01956, C.cajan_04577, C.cajan_11095, C.cajan_19364, C.cajan_00371, C.cajan_00025, C.cajan_42043, C.cajan_04288, C.cajan_23314, C.cajan_05382, C.cajan_12460, C.cajan_20020, C.cajan_13960, C.cajan_00475, C.cajan_24854, C.cajan_14070, C.cajan_33635,
C.cajan_31982, C.cajan_35944, C.cajan_22613, C.cajan_15551, C.cajan_39585, C.cajan_16874, C.cajan_38684, C.cajan_08190, C.cajan_33977, C.cajan_21203, C.cajan_40485, C.cajan_13987, C.cajan_10894, C.cajan_03094, C.cajan_44385, C.cajan_28217, C.cajan_22441, C.cajan_46461, C.cajan_00190, C.cajan_35967, C.cajan_26163, C.cajan_37117, C.cajan_08194, C.cajan_27894, C.cajan_37886,
C.cajan_20652, C.cajan_13132, C.cajan_05369, C.cajan_04088, C.cajan_27285, C.cajan_18051, C.cajan_40793, C.cajan_31819, C.cajan_10043, C.cajan_08124, C.cajan_00230, C.cajan_45121, C.cajan_10679, C.cajan_03892, C.cajan_11146, C.cajan_06401, C.cajan_27394, C.cajan_04896, C.cajan_30742, C.cajan_22294, C.cajan_37469, C.cajan_16013, C.cajan_16765, C.cajan_02865, C.cajan_08743,
C.cajan_08196, C.cajan_06322, C.cajan_05998, C.cajan_22492, C.cajan_03946, C.cajan_07756, C.cajan_38289, C.cajan_00179, C.cajan_32348, C.cajan_14459, C.cajan_11327, C.cajan_02175, C.cajan_35161, C.cajan_32399, C.cajan_02075, C.cajan_32196, C.cajan_32862, C.cajan_09151, C.cajan_37554, C.cajan_12130, C.cajan_25565, C.cajan_42762, C.cajan_30685, C.cajan_45098, C.cajan_28250,
C.cajan_42453, C.cajan_17466, C.cajan_37489, C.cajan_00906, C.cajan_07897, C.cajan_44687, C.cajan_09299, C.cajan_32505, C.cajan_00922, C.cajan_39265, C.cajan_47636, C.cajan_11410, C.cajan_05088, C.cajan_15499, C.cajan_00451, C.cajan_39739, C.cajan_28168, C.cajan_45224, C.cajan_09212, C.cajan_40264, C.cajan_43822, C.cajan_10662, C.cajan_08103, C.cajan_26920, C.cajan_11825,
C.cajan_18723, C.cajan_32338, C.cajan_06386, C.cajan_43187, C.cajan_12298, C.cajan_45895, C.cajan_21299, C.cajan_38924, C.cajan_10982, C.cajan_06411, C.cajan_33200, C.cajan_24230, C.cajan_10596, C.cajan_48461, C.cajan_16804, C.cajan_01955, C.cajan_07350, C.cajan_23270, C.cajan_15708, C.cajan_42992, C.cajan_19650, C.cajan_14856, C.cajan_39639, C.cajan_29806, C.cajan_00276,
C.cajan_40322, C.cajan_39640, C.cajan_21230, C.cajan_20885, C.cajan_19746, C.cajan_00255, C.cajan_22904, C.cajan_08129, C.cajan_36272, C.cajan_05526, C.cajan_14072, C.cajan_07471, C.cajan_40136, C.cajan_41423, C.cajan_11288, C.cajan_16971, C.cajan_40003, C.cajan_18874, C.cajan_08043, C.cajan_30848, C.cajan_26440, C.cajan_28148, C.cajan_38662, C.cajan_26021, C.cajan_11124,
C.cajan_29906, C.cajan_38448, C.cajan_32077, C.cajan_40664, C.cajan_30845, C.cajan_10660, C.cajan_43077, C.cajan_05259, C.cajan_07754, C.cajan_33190, C.cajan_30829, C.cajan_36316, C.cajan_17174, C.cajan_31868, C.cajan_47908, C.cajan_21213, C.cajan_21390, C.cajan_46626, C.cajan_01738, C.cajan_35169, C.cajan_37770, C.cajan_42894, C.cajan_37808, C.cajan_03989, C.cajan_20930,
C.cajan_45557, C.cajan_27652, C.cajan_16644, C.cajan_34146, C.cajan_44438, C.cajan_31773, C.cajan_12091, C.cajan_00358, C.cajan_10246, C.cajan_40321, C.cajan_12089, C.cajan_10418, C.cajan_33903, C.cajan_15103, C.cajan_35059, C.cajan_40777, C.cajan_02343, C.cajan_18662, C.cajan_48587, C.cajan_33142, C.cajan_08707, C.cajan_39987, C.cajan_42355, C.cajan_10720, C.cajan_30298,
C.cajan_04299, C.cajan_18621, C.cajan_44972, C.cajan_32603, C.cajan_02234, C.cajan_13761, C.cajan_17428, C.cajan_16416, C.cajan_05993, C.cajan_18969, C.cajan_16358, C.cajan_21926, C.cajan_16920, C.cajan_47209, C.cajan_35649, C.cajan_03464, C.cajan_13783, C.cajan_06713, C.cajan_07240, C.cajan_26196, C.cajan_46013, C.cajan_36754, C.cajan_24007, C.cajan_13647, C.cajan_38755,
C.cajan_29134, C.cajan_01124, C.cajan_34423, C.cajan_21469, C.cajan_36769, C.cajan_36123, C.cajan_02513, C.cajan_32009, C.cajan_30615, C.cajan_35409, C.cajan_00040, C.cajan_22460, C.cajan_41438, C.cajan_19461, C.cajan_30326, C.cajan_30065, C.cajan_04283, C.cajan_00731, C.cajan_28838, C.cajan_16297, C.cajan_23051, C.cajan_39647, C.cajan_41287, C.cajan_08326, C.cajan_35991,
C.cajan_18055, C.cajan_23538, C.cajan_22274, C.cajan_43835, C.cajan_30636, C.cajan_20883, C.cajan_30818, C.cajan_24390, C.cajan_18957, C.cajan_47705, C.cajan_00737, C.cajan_08992, C.cajan_11861, C.cajan_39495, C.cajan_27991, C.cajan_39073, C.cajan_44021, C.cajan_17782, C.cajan_03181, C.cajan_27633, C.cajan_15339, C.cajan_32248, C.cajan_45945, C.cajan_09499, C.cajan_27093,
C.cajan_39638, C.cajan_17706, C.cajan_01707, C.cajan_37533, C.cajan_06437, C.cajan_23425, C.cajan_28667, C.cajan_27286, C.cajan_30938, C.cajan_14627, C.cajan_29585, C.cajan_09075, C.cajan_15808, C.cajan_12777, C.cajan_06698, C.cajan_15392, C.cajan_48181, C.cajan_17011, C.cajan_09296, C.cajan_00791, C.cajan_24484, C.cajan_10052
